Organism: Brachypodium distachyon
Source: MapMan bin assignment (PLAZA 5.0)

Genes assigned to this bin (1):
- LOC100842850 (triosephosphate isomerase, cytosolic)

MapMan bin: Cellular respiration > glycolysis > cytosolic glycolysis > triose-phosphate isomerase
Identifier: 2.1.1.3
Parent bin: Cellular respiration > glycolysis > cytosolic glycolysis
